Glutathione biosynthesis in Stagnimonas aquatica

Class: Sulfur metabolism. Proteins placed by automatic annotation (unreviewed entries).

Sub-pathway: glutathione from L-cysteine and L-glutamate
Step 2 of 2: glutathione synthase (EC 6.3.2.3). Genes: gshB (ED208_11555, A0A3N0V8W6)
  gamma-L-glutamyl-L-cysteine + glycine + ATP = glutathione + ADP + phosphate + H(+) [RHEA:13557]
